MapMan bin: Cellular respiration > oxidative phosphorylation > cytochrome c > CCM cytochrome c maturation system (system I) > CcmABC complex
Species: Capsicum annuum
Database: MapMan bin assignment (PLAZA 5.0)
Identifier: 2.4.4.2.1
Parent bin: Cellular respiration > oxidative phosphorylation > cytochrome c > CCM cytochrome c maturation system (system I)
Child terms with annotated genes: Cellular respiration > oxidative phosphorylation > cytochrome c > CCM cytochrome c maturation system (system I) > CcmABC complex > ATP-binding component CcmA (1); Cellular respiration > oxidative phosphorylation > cytochrome c > CCM cytochrome c maturation system (system I) > CcmABC complex > integral membrane component CcmB (7); Cellular respiration > oxidative phosphorylation > cytochrome c > CCM cytochrome c maturation system (system I) > CcmABC complex > component CcmC (7)

Cellular respiration > oxidative phosphorylation > cytochrome c > CCM cytochrome c maturation system (system I) > CcmABC complex > ATP-binding component CcmA (1):
CAN.G551.29

Cellular respiration > oxidative phosphorylation > cytochrome c > CCM cytochrome c maturation system (system I) > CcmABC complex > integral membrane component CcmB (7):
- CAN.G266.10
- CAN.G676.27
- CAN.G362.37
- CAN.G1126.5
- CAN.G1159.15
- CAN.G72.16
- CAN.G21.55

Cellular respiration > oxidative phosphorylation > cytochrome c > CCM cytochrome c maturation system (system I) > CcmABC complex > component CcmC (7):
- CAN.G1001.43
- CAN.G122.10
- CAN.G1542.2
- CAN.G1690.2
- CAN.G78.2
- CAN.G85.20
- CAN.G889.9
